Protein lipoylation via endogenous pathway in Talaromyces rugulosus

Class: Protein modification. Proteins placed by automatic annotation (unreviewed entries).

Sub-pathway: protein N(6)-(lipoyl)lysine from octanoyl-[acyl-carrier-protein]
Step 2 of 2: lipoyl synthase (EC 2.8.1.8). Genes: TRUGW13939_11121 (A0A7H8RBW0)
  [[Fe-S] cluster scaffold protein carrying a second [4Fe-4S](2+) cluster] + N(6)-octanoyl-L-lysyl-[protein] + 2 oxidized [2Fe-2S]-[ferredoxin] + 2 S-adenosyl-L-methionine + 4 H(+) = [[Fe-S] cluster scaffold protein] + N(6)-[(R)-dihydrolipoyl]-L-lysyl-[protein] + 4 Fe(3+) + 2 hydrogen sulfide + 2 5'-deoxyadenosine + 2 L-methionine + 2 reduced [2Fe-2S]-[ferredoxin] [RHEA:16585]

Not placed at a step:
Other members. Genes: TRUGW13939_11107 (A0A7H8REJ1)
